Organism: Desulfocucumis palustris. Proteins placed by automatic annotation (unreviewed entries).

Sub-pathway: CoA from (R)-pantothenate
Step 1 of 5: pantothenate kinase (EC 2.7.1.33). Genes: coaX (DCCM_0235, A0A2L2X800)
  (R)-pantothenate + ATP = (R)-4'-phosphopantothenate + ADP + H(+) [RHEA:16373]
Step 3 of 5: phosphopantothenoylcysteine decarboxylase (EC 4.1.1.36); phosphopantothenate--cysteine ligase (CTP) (EC 6.3.2.5). Genes: coaBC (DCCM_0760, A0A2L2X9F2)
  N-[(R)-4-phosphopantothenoyl]-L-cysteine + H(+) = (R)-4'-phosphopantetheine + CO2 [RHEA:16793]
  (R)-4'-phosphopantothenate + L-cysteine + CTP = N-[(R)-4-phosphopantothenoyl]-L-cysteine + CMP + diphosphate + H(+) [RHEA:19397]
Step 5 of 5: dephospho-CoA kinase (EC 2.7.1.24). Genes: coaE (DCCM_4584, A0A2L2XMA2)
  3'-dephospho-CoA + ATP = ADP + CoA + H(+) [RHEA:18245]

Pathway: coenzyme A biosynthesis (cofactor biosynthesis) in Desulfocucumis palustris.
